# Quorum sensing - Gleimia europaea
KEGG pathway geu02024
Organism: Gleimia europaea (Prokaryotes > Bacteria > Actinomycetota > Gleimia)
Projected from a reference pathway through KEGG orthologs, so not all of it need apply to this organism.
Class: Cellular Processes > Cellular community - prokaryotes

[Genes]
* CJ185_003980: 3-deoxy-7-phosphoheptulonate synthase class II [K01626; EC 2.5.1.54]
* CJ185_003490: AMP-binding protein [K01897; EC 6.2.1.3]
* CJ185_004695: AMP-dependent synthetase/ligase [K01897; EC 6.2.1.3]
* CJ185_005050: AMP-binding protein [K01897; EC 6.2.1.3]
* CJ185_005480: AMP-dependent synthetase/ligase [K01897; EC 6.2.1.3]
* CJ185_009075: Crp/Fnr family transcriptional regulator [K10914]
* CJ185_000275: ABC transporter substrate-binding protein [K15580]
* CJ185_000280: ABC transporter permease [K15581]
* CJ185_000285: ABC transporter permease [K15582]
* CJ185_000290: ABC transporter ATP-binding protein [K10823]
* CJ185_009255: ABC transporter permease [K02033]
* CJ185_009250: dipeptide/oligopeptide/nickel ABC transporter permease/ATP-binding protein [K02031]
* CJ185_009245: ABC transporter ATP-binding protein [K02032]
* yidC (CJ185_009500): membrane protein insertase YidC [K03217]
* secE (CJ185_007640): preprotein translocase subunit SecE [K03073]
* secG (CJ185_004645): preprotein translocase subunit SecG [K03075]
* secY (CJ185_007475): preprotein translocase subunit SecY [K03076]
* yajC (CJ185_004265): preprotein translocase subunit YajC [K03210]
* secA (CJ185_006545): preprotein translocase subunit SecA [K03070; EC 7.4.2.8]
* ftsY (CJ185_002775): signal recognition particle-docking protein FtsY [K03110]
* ffh (CJ185_002780): signal recognition particle protein [K03106; EC 3.6.5.4]
